UMP biosynthesis via salvage pathway in Halomonas lysinitropha

Class: Pyrimidine metabolism. Proteins placed by automatic annotation (unreviewed entries).

Sub-pathway: UMP from uracil
Step 1 of 1: uracil phosphoribosyltransferase (EC 2.4.2.9). Genes: upp (HALO32_02723, A0A5K1I9C6)
  UMP + diphosphate = 5-phospho-alpha-D-ribose 1-diphosphate + uracil [RHEA:13017]
